MapMan bin: Protein modification > phosphorylation > protein aspartate phosphatase superfamily > FCP phosphatase families
Species: Tarenaya hassleriana
Database: MapMan bin assignment (PLAZA 5.0)
Identifier: 18.4.26.1
Parent bin: Protein modification > phosphorylation > protein aspartate phosphatase superfamily
Child terms with annotated genes: Protein modification > phosphorylation > protein aspartate phosphatase superfamily > FCP phosphatase families > subcluster B phosphatase (2); Protein modification > phosphorylation > protein aspartate phosphatase superfamily > FCP phosphatase families > subcluster D phosphatase (5); Protein modification > phosphorylation > protein aspartate phosphatase superfamily > FCP phosphatase families > subcluster E phosphatase (2); Protein modification > phosphorylation > protein aspartate phosphatase superfamily > FCP phosphatase families > subcluster G phosphatase (3); Protein modification > phosphorylation > protein aspartate phosphatase superfamily > FCP phosphatase families > subcluster H/CPL1-2 phosphatase (3); Protein modification > phosphorylation > protein aspartate phosphatase superfamily > FCP phosphatase families > subcluster H/CPL3-4 phosphatase (9); Protein modification > phosphorylation > protein aspartate phosphatase superfamily > FCP phosphatase families > subcluster I phosphatase (4); Protein modification > phosphorylation > protein aspartate phosphatase superfamily > FCP phosphatase families > subcluster J phosphatase (1)

Protein modification > phosphorylation > protein aspartate phosphatase superfamily > FCP phosphatase families > subcluster B phosphatase (2):
THA.LOC104806114 THA.LOC104824644

Protein modification > phosphorylation > protein aspartate phosphatase superfamily > FCP phosphatase families > subcluster D phosphatase (5):
THA.LOC104798443, THA.LOC104812659, THA.LOC104812883, THA.LOC104820702, THA.LOC104820703

Protein modification > phosphorylation > protein aspartate phosphatase superfamily > FCP phosphatase families > subcluster E phosphatase (2):
THA.LOC104810101 THA.LOC104810642

Protein modification > phosphorylation > protein aspartate phosphatase superfamily > FCP phosphatase families > subcluster G phosphatase (3):
- THA.LOC104822737
- THA.LOC104810288
- THA.LOC104815699

Protein modification > phosphorylation > protein aspartate phosphatase superfamily > FCP phosphatase families > subcluster H/CPL1-2 phosphatase (3):
- THA.LOC104806283
- THA.LOC104816651
- THA.LOC104812840

Protein modification > phosphorylation > protein aspartate phosphatase superfamily > FCP phosphatase families > subcluster H/CPL3-4 phosphatase (9):
- THA.LOC104810600
- THA.LOC104810601
- THA.LOC104812602
- THA.LOC104816771
- THA.LOC104816865
- THA.LOC104818139
- THA.LOC104820684
- THA.LOC104820857
- THA.LOC109116849

Protein modification > phosphorylation > protein aspartate phosphatase superfamily > FCP phosphatase families > subcluster I phosphatase (4):
THA.LOC104805516, THA.LOC104823469, THA.LOC104823468, THA.LOC104812110

Protein modification > phosphorylation > protein aspartate phosphatase superfamily > FCP phosphatase families > subcluster J phosphatase (1):
- THA.LOC104803191
